Propanoyl-CoA degradation in Algimonas arctica

Class: Metabolic intermediate metabolism. Proteins placed by automatic annotation (unreviewed entries).

Sub-pathway: succinyl-CoA from propanoyl-CoA
Step 1 of 3: propionyl-CoA carboxylase (EC 6.4.1.3). Genes: pccA (GCM10009069_28780, A0A8J3G3S9)
  propanoyl-CoA + hydrogencarbonate + ATP = (S)-methylmalonyl-CoA + ADP + phosphate + H(+) [RHEA:23720]
